Pyruvate fermentation to lactate in Cimex lectularius

Class: Fermentation. Proteins placed by automatic annotation (unreviewed entries).

Sub-pathway: (S)-lactate from pyruvate
Step 1 of 1: L-lactate dehydrogenase (EC 1.1.1.27). Genes: LOC106673794 (A0A8I6SST6)
  (S)-lactate + NAD(+) = pyruvate + NADH + H(+) [RHEA:23444]
